# Photosynthesis > photophosphorylation > cyclic electron flow > PGR5-PGRL1 complex

Organism: Erigeron canadensis
Source: MapMan bin assignment (PLAZA 5.0)

Photosynthesis > photophosphorylation > cyclic electron flow > PGR5-PGRL1 complex > component PGR5 (1):
- ECA248G3746

Photosynthesis > photophosphorylation > cyclic electron flow > PGR5-PGRL1 complex > component PGRL1 (1):
- ECA240G4155

Identifier: 1.1.6.1
Parent bin: Photosynthesis > photophosphorylation > cyclic electron flow
Child terms with annotated genes: Photosynthesis > photophosphorylation > cyclic electron flow > PGR5-PGRL1 complex > component PGR5 (1); Photosynthesis > photophosphorylation > cyclic electron flow > PGR5-PGRL1 complex > component PGRL1 (1)
